Pathway: Polyketide sugar unit biosynthesis - Floricoccus penangensis
KEGG pathway fpen00523
Organism: Floricoccus penangensis (Prokaryotes > Bacteria > Bacilli > Floricoccus)
The steps and any description are KEGG's general ones. This genome's genes are matched to them by orthology.
Only part of this genome's gene assignments is listed here.
Class: Metabolism > Metabolism of terpenoids and polyketides

dTDP-L-Rha biosynthesis, Glc-1P => dTDP-L-Rha (module M00793, complete in this genome)
1) D-Glucose 1-phosphate => dTDP-glucose. dTTP + D-Glucose 1-phosphate <=> Diphosphate + dTDP-glucose (R02328, EC 2.7.7.24). Catalysed by glucose-1-phosphate thymidylyltransferase: rfbA (KIW23_01540).
2) dTDP-glucose => dTDP-4-oxo-6-deoxy-D-glucose. dTDP-glucose <=> dTDP-4-oxo-6-deoxy-D-glucose + H2O (R06513, EC 4.2.1.46). Catalysed by dTDP-glucose 4,6-dehydratase: rfbB (KIW23_01550).
3) dTDP-4-oxo-6-deoxy-D-glucose <=> dTDP-4-dehydro-beta-L-rhamnose (R06514, EC 5.1.3.13). Catalysed by dTDP-4-dehydrorhamnose 3,5-epimerase: KIW23_01545.
4) dTDP-4-dehydro-beta-L-rhamnose => dTDP-L-rhamnose. dTDP-L-rhamnose + NADP+ <=> dTDP-4-dehydro-beta-L-rhamnose + NADPH + H+ (R02777, EC 1.1.1.133). Catalysed by dTDP-4-dehydrorhamnose reductase: rfbD (KIW23_01560).

Modules complete in this genome
- dTDP-L-Rha biosynthesis, Glc-1P => dTDP-L-Rha (M00793)
